Heme O biosynthesis in Natrialba swarupiae

Class: Porphyrin-containing compound metabolism. Proteins placed by automatic annotation (unreviewed entries).

Sub-pathway: heme O from protoheme
Step 1 of 1: heme o synthase (EC 2.5.1.141). Genes: ctaB (FYC77_15805, A0A5D5AGT0)
  heme b + (2E,6E)-farnesyl diphosphate + H2O = Fe(II)-heme o + diphosphate [RHEA:28070]
